A KEGG organism pathway
Organism: Ligilactobacillus acidipiscis (Prokaryotes > Bacteria > Bacilli > Ligilactobacillus)
Projected from a reference pathway through KEGG orthologs, so not all of it need apply to this organism.

Reactions:
- L-Tyrosine => L-Tyrosyl-tRNA(Tyr). ATP + L-Tyrosine + tRNA(Tyr) <=> AMP + Diphosphate + L-Tyrosyl-tRNA(Tyr) (R02918, EC 6.1.1.1). Catalysed by tyrosyl-tRNA synthetase: LAC1533_1769.
- L-Alanine => L-Alanyl-tRNA. ATP + L-Alanine + tRNA(Ala) <=> AMP + Diphosphate + L-Alanyl-tRNA (R03038, EC 6.1.1.7). Catalysed by alanyl-tRNA synthetase: LAC1533_1511.
- L-Arginine => L-Arginyl-tRNA(Arg). ATP + L-Arginine + tRNA(Arg) <=> AMP + Diphosphate + L-Arginyl-tRNA(Arg) (R03646, EC 6.1.1.19). Catalysed by arginyl-tRNA synthetase: LAC1533_0951.
- L-Asparagine => L-Asparaginyl-tRNA(Asn). ATP + L-Asparagine + tRNA(Asn) <=> AMP + Diphosphate + L-Asparaginyl-tRNA(Asn) (R03648, EC 6.1.1.22). Catalysed by asparaginyl-tRNA synthetase: LAC1533_1269.
- L-Asparaginyl-tRNA(Asn) => L-Aspartyl-tRNA(Asn). L-Asparaginyl-tRNA(Asn) + L-Glutamate + Orthophosphate + ADP <=> L-Aspartyl-tRNA(Asn) + L-Glutamine + ATP + H2O (R04212, EC 6.3.5.6). Catalysed by aspartyl-tRNA(Asn)/glutamyl-tRNA(Gln) amidotransferase subunit A: LAC1533_1680; aspartyl-tRNA(Asn)/glutamyl-tRNA(Gln) amidotransferase subunit B: LAC1533_1679; aspartyl-tRNA(Asn)/glutamyl-tRNA(Gln) amidotransferase subunit C: LAC1533_1681.
- L-Cysteine => L-Cysteinyl-tRNA(Cys). ATP + L-Cysteine + tRNA(Cys) <=> AMP + Diphosphate + L-Cysteinyl-tRNA(Cys) (R03650, EC 6.1.1.16). Catalysed by cysteinyl-tRNA synthetase: LAC1533_1702.
- L-Glutamate => L-Glutamyl-tRNA(Gln). ATP + L-Glutamate + tRNA(Gln) <=> AMP + Diphosphate + L-Glutamyl-tRNA(Gln) (R03651, EC 6.1.1.24). Catalysed by nondiscriminating glutamyl-tRNA synthetase: LAC1533_1703.
- Glutaminyl-tRNA => L-Glutamyl-tRNA(Gln). Glutaminyl-tRNA + L-Glutamate + Orthophosphate + ADP <=> L-Glutamyl-tRNA(Gln) + L-Glutamine + ATP + H2O (R03905, EC 6.3.5.7). Catalysed by aspartyl-tRNA(Asn)/glutamyl-tRNA(Gln) amidotransferase subunit A: LAC1533_1680; aspartyl-tRNA(Asn)/glutamyl-tRNA(Gln) amidotransferase subunit B: LAC1533_1679; aspartyl-tRNA(Asn)/glutamyl-tRNA(Gln) amidotransferase subunit C: LAC1533_1681.
- Glycine => Glycyl-tRNA(Gly). ATP + Glycine + tRNA(Gly) <=> AMP + Diphosphate + Glycyl-tRNA(Gly) (R03654, EC 6.1.1.14). Catalysed by glycyl-tRNA synthetase alpha chain: LAC1533_1177; glycyl-tRNA synthetase beta chain: LAC1533_1178.
- L-Histidine => L-Histidyl-tRNA(His). ATP + L-Histidine + tRNA(His) <=> AMP + Diphosphate + L-Histidyl-tRNA(His) (R03655, EC 6.1.1.21). Catalysed by histidyl-tRNA synthetase: LAC1533_1164.
- L-Isoleucine => L-Isoleucyl-tRNA(Ile). ATP + L-Isoleucine + tRNA(Ile) <=> AMP + Diphosphate + L-Isoleucyl-tRNA(Ile) (R03656, EC 6.1.1.5). Catalysed by isoleucyl-tRNA synthetase: LAC1533_1376.
- L-Leucine => L-Leucyl-tRNA. ATP + L-Leucine + tRNA(Leu) <=> AMP + Diphosphate + L-Leucyl-tRNA (R03657, EC 6.1.1.4). Catalysed by leucyl-tRNA synthetase: LAC1533_0923.
- L-Lysine => L-Lysyl-tRNA. ATP + L-Lysine + tRNA(Lys) <=> AMP + Diphosphate + L-Lysyl-tRNA (R03658, EC 6.1.1.6). Catalysed by lysyl-tRNA synthetase, class II: LAC1533_0785.
- L-Methionine => L-Methionyl-tRNA. ATP + L-Methionine + tRNA(Met) <=> AMP + Diphosphate + L-Methionyl-tRNA (R03659, EC 6.1.1.10). Catalysed by methionyl-tRNA synthetase: LAC1533_0729.
- L-Methionyl-tRNA + 10-Formyltetrahydrofolate <=> Tetrahydrofolate + N-Formylmethionyl-tRNA (R03940, EC 2.1.2.9). Catalysed by methionyl-tRNA formyltransferase: LAC1533_1023.
- L-Phenylalanine => L-Phenylalanyl-tRNA(Phe). ATP + L-Phenylalanine + tRNA(Phe) <=> AMP + Diphosphate + L-Phenylalanyl-tRNA(Phe) (R03660, EC 6.1.1.20). Catalysed by phenylalanyl-tRNA synthetase alpha chain: LAC1533_1095; phenylalanyl-tRNA synthetase beta chain: LAC1533_1096.
- L-Proline => L-Prolyl-tRNA(Pro). ATP + L-Proline + tRNA(Pro) <=> AMP + Diphosphate + L-Prolyl-tRNA(Pro) (R03661, EC 6.1.1.15). Catalysed by prolyl-tRNA synthetase: LAC1533_1053.
- L-Serine => L-Seryl-tRNA(Ser). ATP + L-Serine + tRNA(Ser) <=> AMP + Diphosphate + L-Seryl-tRNA(Ser) (R03662, EC 6.1.1.11). Catalysed by seryl-tRNA synthetase: LAC1533_0717.
- L-Threonine => L-Threonyl-tRNA(Thr). ATP + L-Threonine + tRNA(Thr) <=> AMP + Diphosphate + L-Threonyl-tRNA(Thr) (R03663, EC 6.1.1.3). Catalysed by threonyl-tRNA synthetase: LAC1533_0976.
- L-Tryptophan => L-Tryptophanyl-tRNA(Trp). ATP + L-Tryptophan + tRNA(Trp) <=> AMP + Diphosphate + L-Tryptophanyl-tRNA(Trp) (R03664, EC 6.1.1.2). Catalysed by tryptophanyl-tRNA synthetase: LAC1533_0721.
- L-Valine => L-Valyl-tRNA(Val). ATP + L-Valine + tRNA(Val) <=> AMP + Diphosphate + L-Valyl-tRNA(Val) (R03665, EC 6.1.1.9). Catalysed by valyl-tRNA synthetase: LAC1533_1406.
- L-Aspartate => L-Aspartyl-tRNA(Asp). tRNA(Asp) + L-Aspartate + ATP <=> L-Aspartyl-tRNA(Asp) + Diphosphate + AMP (R05577, EC 6.1.1.12). Catalysed by aspartyl-tRNA synthetase: LAC1533_1165.
- L-Glutamate => L-Glutamyl-tRNA(Glu). tRNA(Glu) + L-Glutamate + ATP <=> L-Glutamyl-tRNA(Glu) + Diphosphate + AMP (R05578, EC 6.1.1.24). Catalysed by nondiscriminating glutamyl-tRNA synthetase: LAC1533_1703.
- L-Serine => L-Seryl-tRNA(Sec). ATP + L-Serine + tRNA(Sec) <=> AMP + Diphosphate + L-Seryl-tRNA(Sec) (R08218, EC 6.1.1.11). Catalysed by seryl-tRNA synthetase: LAC1533_0717.

Other genes on the map:
- LAC1533_T07: tRNA-Ala [K14218]
- LAC1533_T14: tRNA-Ala [K14218]
- LAC1533_T62: tRNA-Ala [K14218]
- LAC1533_T20: tRNA-Arg [K14219]
- LAC1533_T13: tRNA-Arg [K14219]
- LAC1533_T52: tRNA-Arg [K14219]
- LAC1533_T05: tRNA-Arg [K14219]
- LAC1533_T56: tRNA-Arg [K14219]
- LAC1533_T37: tRNA-Arg [K14219]
- LAC1533_T01: tRNA-Asn [K14220]
- LAC1533_T08: tRNA-Asn [K14220]
- LAC1533_T51: tRNA-Asn [K14220]
- LAC1533_T26: tRNA-Asp [K14221]
- LAC1533_T33: tRNA-Asp [K14221]
- LAC1533_T47: tRNA-Asp [K14221]
- LAC1533_T41: tRNA-Cys [K14222]
- LAC1533_T12: tRNA-Gln [K14223]
- LAC1533_T42: tRNA-Gln [K14223]
- LAC1533_T38: tRNA-Gln [K14223]
- LAC1533_T31: tRNA-Glu [K14224]
- LAC1533_T09: tRNA-Glu [K14224]
- LAC1533_T49: tRNA-Glu [K14224]
- LAC1533_T39: tRNA-Glu [K14224]
- LAC1533_T28: tRNA-Gly [K14225]
- LAC1533_T04: tRNA-Gly [K14225]
- LAC1533_T35: tRNA-Gly [K14225]
- LAC1533_T18: tRNA-Gly [K14225]
- LAC1533_T57: tRNA-Gly [K14225]
- LAC1533_T43: tRNA-His [K14226]
- LAC1533_T29: tRNA-Ile [K14227]
- LAC1533_T63: tRNA-Ile [K14227]
- LAC1533_T59: tRNA-Leu [K14228]
- LAC1533_T19: tRNA-Leu [K14228]
- LAC1533_T40: tRNA-Leu [K14228]
- LAC1533_T34: tRNA-Leu [K14228]
- LAC1533_T53: tRNA-Leu [K14228]
- LAC1533_T60: tRNA-Lys [K14229]
- LAC1533_T02: tRNA-Lys [K14229]
- LAC1533_T03: tRNA-Lys [K14229]
- LAC1533_T16: tRNA-Lys [K14229]
- LAC1533_T22: tRNA-Met [K14230]
- LAC1533_T23: tRNA-Met [K14230]
- LAC1533_T25: tRNA-Met [K14230]
- LAC1533_T32: tRNA-Met [K14230]
- LAC1533_T46: tRNA-Phe [K14231]
- LAC1533_T27: tRNA-Phe [K14231]
- LAC1533_T21: tRNA-Pro [K14232]
- LAC1533_T54: tRNA-Pro [K14232]
- LAC1533_T55: tRNA-Pro [K14232]
- LAC1533_T24: tRNA-Pseudo-TGA [K14233]
- LAC1533_T30: tRNA-Ser [K14233]
- LAC1533_T50: tRNA-Pseudo-GGA [K14233]
- LAC1533_T36: tRNA-Ser [K14233]
- LAC1533_T17: tRNA-Thr [K14234]
- LAC1533_T10: tRNA-Thr [K14234]
- LAC1533_T58: tRNA-Thr [K14234]
- LAC1533_T06: tRNA-Thr [K14234]
- LAC1533_T44: tRNA-Trp [K14235]
- LAC1533_T11: tRNA-Tyr [K14236]
- LAC1533_T45: tRNA-Tyr [K14236]
- LAC1533_T15: tRNA-Val [K14237]
- LAC1533_T48: tRNA-Val [K14237]
- LAC1533_T61: tRNA-Val [K14237]

Name of this pathway: Aminoacyl-tRNA biosynthesis - Ligilactobacillus acidipiscis
KEGG pathway laca00970
Class: Genetic Information Processing > Translation
